EMBL GEMs Nitrosomonas communis Nm2: Lipids
Organism: Nitrosomonas communis Nm2
4 reactions and 2 genes.
The model file names no subsystems; reactions are grouped by the subsystem or pathway that their identifiers have in BiGG, VMH, KEGG or MetaCyc, so a group may be only a fragment of its pathway.

1. Acetyl CoA C acyltransferase  decanoyl CoA, EC 2.3.1.16
   Acetyl-CoA + Decanoyl CoA <-> 3-Oxododecanoyl-CoA + CoA  (cytosol)
   Genes: WP_046850840.1

2. Acetyl CoA C acyltransferase  dodecanoyl CoA
   Acetyl-CoA + Dodecanoyl CoA n C120CoA <-> 3-Oxotetradecanoyl-CoA + CoA  (cytosol)
   Genes: WP_046850840.1

3. Acyl CoA dehydrogenase  decanoyl CoA, EC 1.1.1, 1.3.99.3
   NAD+ + Decanoyl CoA <-> Trans-Dec-2-enoyl-CoA + H+ + NADH  (cytosol)
   Genes: WP_046849205.1

4. Acyl CoA dehydrogenase  dodecanoyl CoA
   NAD+ + Dodecanoyl CoA n C120CoA <-> H+ + NADH + Trans Dodec 2 enoyl CoA  (cytosol)
   Genes: WP_046849205.1